Organism: Zostera marina
Source: MapMan bin assignment (PLAZA 5.0)

5-aminolevulinic acid formation (9):
Zosma02g07380, Zosma02g07410, Zosma02g24920, Zosma04g18650, Zosma05g27030, Zosma05g30670, Zosma06g17340, Zosma06g30810, Zosma07g02310

Uroporphyrinogen III formation (4):
Zosma01g11440, Zosma05g19830, Zosma05g19920, Zosma06g04670

Siroheme (6):
Zosma05g13370 Zosma02g10520 Zosma06g25250 Zosma06g12390 Zosma06g06200 Zosma02g13600

Protoporphyrin IX formation (6):
Zosma01g22670, Zosma03g22570, Zosma04g17710, Zosma05g08100, Zosma06g27180, Zosma07g02830

Heme and modification (6):
Zosma01g41850 Zosma05g10540 Zosma06g04720 Zosma05g04370 Zosma04g20700 Zosma01g12920

MapMan bin: Coenzyme metabolism > tetrapyrrol biosynthesis
Identifier: 7.12
Parent bin: Coenzyme metabolism
Child terms with annotated genes: Coenzyme metabolism > tetrapyrrol biosynthesis > 5-aminolevulinic acid formation (9); Coenzyme metabolism > tetrapyrrol biosynthesis > uroporphyrinogen III formation (4); Coenzyme metabolism > tetrapyrrol biosynthesis > siroheme biosynthesis (6); Coenzyme metabolism > tetrapyrrol biosynthesis > protoporphyrin IX formation (6); Coenzyme metabolism > tetrapyrrol biosynthesis > heme biosynthesis and modification (6)
